Protein homeostasis > ubiquitin-proteasome system > 26S proteasome > 20S core particle > beta-type components > component beta type-3
Triticum turgidum, MapMan bin assignment (PLAZA 5.0)

Identifier: 19.2.5.1.2.3
Parent bin: Protein homeostasis > ubiquitin-proteasome system > 26S proteasome > 20S core particle > beta-type components

Genes assigned to this bin (3):
- TRITD6Av1G052050
- TRITD6Bv1G064190
- TRITD7Bv1G220070
